Pathway: Folate transport and metabolism - Mycobacterium stomatepiae
KEGG pathway msto04981
Organism: Mycobacterium stomatepiae (Prokaryotes > Bacteria > Actinomycetota > Mycobacterium)
The steps and any description are KEGG's general ones. This genome's genes are matched to them by orthology.
Class: Organismal Systems > Digestive system

Genes:
  folA (MSTO_16290): dihydrofolate reductase [K00287; EC 1.5.1.3]
  mmuM (MSTO_56420): homocysteine S-methyltransferase [K00547; EC 2.1.1.10]
  MSTO_02780: 5-methyltetrahydrofolate--homocysteine methyltransferase [K00548; EC 2.1.1.13]
  thyA (MSTO_16300): thymidylate synthase [K00560; EC 2.1.1.45]
  glyA (MSTO_24100): serine hydroxymethyltransferase [K00600; EC 2.1.2.1]
  glyA1 (MSTO_51320): serine hydroxymethyltransferase 1 [K00600; EC 2.1.2.1]
  MSTO_49860: 5-formyltetrahydrofolate cyclo-ligase [K01934; EC 6.3.3.2]
